# Fatty acid degradation - Pseudonocardia alni
KEGG pathway palq00071
Organism: Pseudonocardia alni (Prokaryotes > Bacteria > Actinomycetota > Pseudonocardia)
Derived from the reference map by orthology, which does not show that the pathway is active here.
Only part of this genome's gene assignments is listed here.
Class: Metabolism > Lipid metabolism

## Reactions
- 3-Oxopalmitoyl-CoA <=> Tetradecanoyl-CoA + Acetyl-CoA. Tetradecanoyl-CoA + Acetyl-CoA <=> CoA + 3-Oxopalmitoyl-CoA (R03991, EC 2.3.1.16). Catalysed by acetyl-CoA acyltransferase: PaSha_21595, PaSha_28890.
- 3-Oxotetradecanoyl-CoA <=> Lauroyl-CoA + Acetyl-CoA. Lauroyl-CoA + Acetyl-CoA <=> CoA + 3-Oxotetradecanoyl-CoA (R03858, EC 2.3.1.16). Catalysed by acetyl-CoA acyltransferase: PaSha_21595, PaSha_28890.
- 3-Oxododecanoyl-CoA <=> Decanoyl-CoA + Acetyl-CoA. Decanoyl-CoA + Acetyl-CoA <=> CoA + 3-Oxododecanoyl-CoA (R04742, EC 2.3.1.16). Catalysed by acetyl-CoA acyltransferase: PaSha_21595, PaSha_28890.
- 3-Oxodecanoyl-CoA <=> Octanoyl-CoA + Acetyl-CoA. Octanoyl-CoA + Acetyl-CoA <=> CoA + 3-Oxodecanoyl-CoA (R03778, EC 2.3.1.16). Catalysed by acetyl-CoA acyltransferase: PaSha_21595, PaSha_28890.
- 3-Oxooctanoyl-CoA <=> Hexanoyl-CoA + Acetyl-CoA. Hexanoyl-CoA + Acetyl-CoA <=> CoA + 3-Oxooctanoyl-CoA (R04747, EC 2.3.1.16). Catalysed by acetyl-CoA acyltransferase: PaSha_21595, PaSha_28890.
- 3-Oxohexanoyl-CoA <=> Butanoyl-CoA + Acetyl-CoA. Acetyl-CoA + Butanoyl-CoA <=> CoA + 3-Oxohexanoyl-CoA (R01177, EC 2.3.1.16, 2.3.1.9). Catalysed by acetyl-CoA C-acetyltransferase: PaSha_16705; acetyl-CoA acyltransferase: PaSha_21595, PaSha_28890.
- Acetoacetyl-CoA <=> Acetyl-CoA. 2 Acetyl-CoA <=> CoA + Acetoacetyl-CoA (R00238, EC 2.3.1.16, 2.3.1.9). Catalysed by acetyl-CoA C-acetyltransferase: PaSha_16705; acetyl-CoA acyltransferase: PaSha_21595, PaSha_28890.
- Hexadecanoic acid <=> Palmitoyl-CoA. ATP + Hexadecanoic acid + CoA <=> AMP + Palmitoyl-CoA + Diphosphate (R01280, EC 6.2.1.3). Catalysed by long-chain-fatty-acid---CoA ligase: PaSha_25290.
- Glutaryl-CoA => Crotonoyl-CoA. Glutaryl-CoA + FAD <=> FADH2 + Crotonoyl-CoA + CO2 (R02487, EC 1.3.8.6). Catalysed by glutaryl-CoA dehydrogenase: PaSha_16215.
- Aldehyde <=> Fatty acid. Aldehyde + NAD+ + H2O <=> Fatty acid + NADH + H+ (R00631, EC 1.2.1.3). Catalysed by aldehyde dehydrogenase (NAD+): PaSha_14865.

## Modules complete in this genome
- beta-Oxidation, acyl-CoA synthesis (M00086)
- beta-Oxidation (M00087)
